EMBL GEMs Microterricola viridarii ERGS5 02: Transport, extracellular
Organism: Microterricola viridarii ERGS5 02
34 reactions and 25 genes.
The model file names no subsystems; reactions are grouped by the subsystem or pathway that their identifiers have in BiGG, VMH, KEGG or MetaCyc, so a group may be only a fragment of its pathway.

1. Acetoacetate transport via proton symport
   Acetoacetate [extracellular space] + H+ [extracellular space] <=> Acetoacetate [cytosol] + H+ [cytosol]

2. Acetaldehyde reversible transport
   Acetaldehyde [extracellular space] <=> Acetaldehyde [cytosol]
   Genes: none (spontaneous)

3. N-acetyl-D-mannosamine transport via PTS
   Phosphoenolpyruvate [cytosol] + N-Acetyl-D-mannosamine [extracellular space] => N-Acetyl-D-mannosamine 6-phosphate [cytosol] + Pyruvate [cytosol]

4. 2 oxoglutarate reversible transport via symport
   2-Oxoglutarate [extracellular space] + H+ [extracellular space] <=> 2-Oxoglutarate [cytosol] + H+ [cytosol]
   Genes: WP_067230935.1

5. L alanine reversible transport via proton symport
   L-Alanine [extracellular space] + H+ [extracellular space] <=> L-Alanine [cytosol] + H+ [cytosol]
   Genes: WP_067226790.1

6. L arganine reversible transport via proton symport
   L-Arginine [extracellular space] + H+ [extracellular space] => L-Arginine [cytosol] + H+ [cytosol]
   Genes: WP_067228073.1 or (WP_067226840.1 and WP_067228073.1)

7. ARGtiDF
   L-Arginine [extracellular space] <=> L-Arginine [cytosol]
   Genes: WP_067226840.1

8. L-asparate transport via proton symport (3 H)
   L-Aspartate [extracellular space] + 3 H+ [extracellular space] => L-Aspartate [cytosol] + 3 H+ [cytosol]
   Genes: WP_067226838.1 or WP_067231439.1

9. CO2 transporter via diffusion
   CO2 [extracellular space] <=> CO2 [cytosol]
   Genes: none (spontaneous)

10. Ethanolamine transport via diffusion  extracellular
   Ethanolamine [extracellular space] <=> Ethanolamine [cytosol]

11. Formate transport via diffusion
   Formate [extracellular space] <=> Formate [cytosol]

12. Fumarate transport via proton symport (3 H)
   Fumarate [extracellular space] + 3 H+ [extracellular space] => Fumarate [cytosol] + 3 H+ [cytosol]
   Genes: WP_067226838.1 or WP_067231439.1

13. D-glucose transport in via proton symport
   D-Glucose [extracellular space] + H+ [extracellular space] => D-Glucose [cytosol] + H+ [cytosol]
   Genes: WP_082717133.1

14. Glyceraldehyde facilitated diffusion
   D-Glyceraldehyde [extracellular space] <=> D-Glyceraldehyde [cytosol]
   Genes: WP_082716697.1

15. Glycerol transport via channel
   Glycerol [cytosol] <=> Glycerol [extracellular space]
   Genes: WP_082716697.1 or WP_082716812.1

16. Guanine reversible transport via proton symport
   Guanine [extracellular space] + H+ [extracellular space] => Guanine [cytosol] + H+ [cytosol]
   Genes: WP_082716752.1

17. H2O transport via diffusion
   H2O [extracellular space] <=> H2O [cytosol]
   Genes: none (spontaneous)

18. H2St
   Hydrogen sulfide [extracellular space] <=> Hydrogen sulfide [cytosol]
   Genes: none (spontaneous)

19. Hypoxanthine reversible transport via proton symport
   H+ [extracellular space] + Hypoxanthine [extracellular space] => H+ [cytosol] + Hypoxanthine [cytosol]
   Genes: WP_082716752.1

20. L-idonate transport via proton symport, reversible, EC 3.6.3
   H+ [extracellular space] + L-Idonate [extracellular space] <=> H+ [cytosol] + L-Idonate [cytosol]
   Genes: WP_067228361.1

21. Potassium reversible transport  via proton symport
   H+ [extracellular space] + Potassium [extracellular space] => H+ [cytosol] + Potassium [cytosol]
   Genes: WP_067230058.1 or WP_082717150.1

22. LYStiDF
   L-Lysine [extracellular space] <=> L-Lysine [cytosol]
   Genes: WP_067226840.1

23. Malate transport via proton symport (3 H)
   3 H+ [extracellular space] + L-Malate [extracellular space] => 3 H+ [cytosol] + L-Malate [cytosol]
   Genes: WP_067226838.1 or WP_067231439.1

24. Sodium proton antiporter  HNA is 11
   Sodium [cytosol] + H+ [extracellular space] => H+ [cytosol] + Sodium [extracellular space]
   Genes: WP_067226947.1 or WP_067229297.1 or WP_067229303.1 or WP_067229309.1 or WP_067229910.1 or WP_067232695.1 or WP_082716955.1

25. Ammonia reversible transport
   Ammonium [extracellular space] <=> Ammonium [cytosol]
   Genes: WP_067227014.1 or WP_067227015.1 (can also be spontaneous)

26. NMN permease
   NMN [extracellular space] => NMN [cytosol]
   Genes: WP_067229742.1

27. O2 transport  diffusion
   O2 [extracellular space] <=> O2 [cytosol]
   Genes: none (spontaneous)

28. Ornithine transport via diffusion
   Ornithine [extracellular space] <=> Ornithine [cytosol]
   Genes: WP_067226840.1

29. Pyridoxine transport via diffusion
   Pyridoxine [extracellular space] <=> Pyridoxine [cytosol]

30. SO4t4 2
   2 Sodium [extracellular space] + Sulfate [extracellular space] => 2 Sodium [cytosol] + Sulfate [cytosol]
   Genes: WP_067230982.1

31. Succintate transport via proton symport (3 H)
   3 H+ [extracellular space] + Succinate [extracellular space] => 3 H+ [cytosol] + Succinate [cytosol]
   Genes: WP_067226838.1 or WP_067231439.1

32. Succinate transport via proton symport
   H+ [extracellular space] + Succinate [extracellular space] <=> H+ [cytosol] + Succinate [cytosol]
   Genes: WP_067231439.1

33. Thiamine transport in via proton symport
   H+ [extracellular space] + Thiamin [extracellular space] => H+ [cytosol] + Thiamin [cytosol]

34. Urea transport via facilitate diffusion
   Urea [extracellular space] <=> Urea [cytosol]
   Genes: WP_067227890.1 or WP_082716697.1